Pathway: Nitrogen metabolism - Microterricola viridarii
KEGG pathway mvd00910
Organism: Microterricola viridarii (Prokaryotes > Bacteria > Actinomycetota > Microterricola)
The steps and any description are KEGG's general ones. This genome's genes are matched to them by orthology.
Class: Metabolism > Energy metabolism

Reactions:
* Ammonia => L-Glutamine. ATP + L-Glutamate + Ammonia <=> ADP + Orthophosphate + L-Glutamine (R00253, EC 6.3.1.2). Catalysed by glutamine synthetase: AWU67_03785, AWU67_06480, AWU67_06490, AWU67_15580.
* L-Glutamate <=> Ammonia. L-Glutamate + NADP+ + H2O <=> 2-Oxoglutarate + Ammonia + NADPH + H+ (R00248, EC 1.4.1.13, 1.4.1.4). Catalysed by glutamate dehydrogenase (NADP+): AWU67_09130; glutamate synthase (NADPH) large chain: AWU67_05370; glutamate synthase (NADPH) small chain: gltD (AWU67_05375).
* L-Glutamine => L-Glutamate. 2 L-Glutamate + NADP+ <=> L-Glutamine + 2-Oxoglutarate + NADPH + H+ (R00114, EC 1.4.1.13). Catalysed by glutamate synthase (NADPH) large chain: AWU67_05370; glutamate synthase (NADPH) small chain: gltD.
* CO2 => HCO3-. HCO3- + H+ <=> CO2 + H2O (R10092, EC 4.2.1.1). Catalysed by carbonic anhydrase: AWU67_09510.
* HCO3- + Cyanate => Carbamate. Cyanate + H+ + HCO3- <=> CO2 + Carbamate (R03546, EC 4.2.1.104). Catalysed by cyanate lyase: AWU67_11945.
